Organism: Escherichia coli O157:H7
Category: Metabolite Pathway / Metabolic
Propagated by homology from SMP0002054

Reactions among these elements:
1. Decarboxy-SAM + Putrescine => 5'-Methylthioadenosine + Spermidine + Hydrogen Ion; enzyme: Spermidine synthase

Compounds and other labels in the diagram:
5'-Methylthioadenosine; Adenosine diphosphate; Adenosine triphosphate; Biotin; Carbon dioxide; Decarboxy-SAM; Hydrogen Ion; Magnesium; Phosphate; Putrescine; Pyruvic acid; S-Adenosylmethionine; Spermidine; Water

Summary:
Spermidine is formed from decarboxy-SAM and putrescine by catalyzing spermidine synthase (also knowns as polyamine aminopropyltransferase). The source of putrescine is transported from outside of cell by putrescine/spermidine ABC transporter. Decarboxy-SAM comes from S-Adenosylmethionine with catalyzation of adenosylmethionine decarboxylase and cofactors: pyruvic acid and magnesium. The other product of the aminopropyltransferase reaction is S-methyl-5'-thioadenosine (MTA), which can be recycled back to L-methionine in many organisms, but not in E. coli. Inhibition of E. coli adenosylmethionine decarboxylase by spermidine appears to be the most significant regulator of polyamine biosynthesis, probably limiting it when the intracellular spermidine concentration becomes excessive. In E. coli most intracellular spermidine is bound to nucleic acids and phospholipids. (EcoCyc)

References:
PMID 3316212, PMID 8202364, PMID 9278503, PMID 2666401, PMID 3526348

Pathway: Spermidine Biosynthesis I (SMP0469050)